# O-Antigen nucleotide sugar biosynthesis - Salicibibacter halophilus
KEGG pathway sale00541
Organism: Salicibibacter halophilus (Prokaryotes > Bacteria > Bacilli > Salicibibacter)
Derived from the reference map by orthology, which does not show that the pathway is active here.
Class: Metabolism > Glycan biosynthesis and metabolism

[Reactions]
UDP-N-acetyl-alpha-D-glucosamine => UDP-2-acetamido-4-dehydro-2,6-dideoxyglucose. UDP-N-acetyl-alpha-D-glucosamine <=> UDP-2-acetamido-4-dehydro-2,6-dideoxyglucose + H2O (R10266, EC 4.2.1.135). Catalysed by UDP-N-acetylglucosamine 4,6-dehydratase: EPH95_04120.
UDP-glucose => UDP-glucuronate. UDP-glucose + H2O + 2 NAD+ <=> UDP-glucuronate + 2 NADH + 2 H+ (R00286, EC 1.1.1.22). Catalysed by UDPglucose 6-dehydrogenase: EPH95_12070.
UDP-N-acetyl-alpha-D-glucosamine => UDP-N-acetyl-2-amino-2-deoxy-D-glucuronate. UDP-N-acetyl-alpha-D-glucosamine + 2 NAD+ + H2O <=> UDP-N-acetyl-2-amino-2-deoxy-D-glucuronate + 2 NADH + 2 H+ (R00421, EC 1.1.1.136). Catalysed by UDP-N-acetyl-D-glucosamine dehydrogenase: EPH95_18225.
N-Acetylneuraminate => N-Acetyl-D-mannosamine. N-Acetylneuraminate <=> N-Acetyl-D-mannosamine + Pyruvate (R01811, EC 4.1.3.3). Catalysed by N-acetylneuraminate lyase: EPH95_14845.
D-Glucose 1-phosphate <=> UDP-glucose. UTP + D-Glucose 1-phosphate <=> Diphosphate + UDP-glucose (R00289, EC 2.7.7.9). Catalysed by UTP--glucose-1-phosphate uridylyltransferase: galU (EPH95_12060).
N-Acetyl-alpha-D-glucosamine 1-phosphate => UDP-N-acetyl-alpha-D-glucosamine. UTP + N-Acetyl-alpha-D-glucosamine 1-phosphate <=> Diphosphate + UDP-N-acetyl-alpha-D-glucosamine (R00416, EC 2.7.7.23). Catalysed by bifunctional UDP-N-acetylglucosamine pyrophosphorylase / glucosamine-1-phosphate N-acetyltransferase: glmU (EPH95_10575).
